Organism: Friedmanniella luteola. Proteins placed by automatic annotation (unreviewed entries).

Sub-pathway: sn-glycerol 3-phosphate from glycerol
Step 1 of 1: glycerol kinase (EC 2.7.1.30). Genes: glpK (SAMN04488543_1675, A0A1H1RYR9)
  glycerol + ATP = sn-glycerol 3-phosphate + ADP + H(+) [RHEA:21644]

Pathway: glycerol degradation via glycerol kinase pathway (polyol metabolism) in Friedmanniella luteola.
